Organism: Egicoccus halophilus. Proteins placed by automatic annotation (unreviewed entries).

Other members. Genes: pup (GCM10011354_10260, A0A8J3A6M5), pafA (GCM10011354_10320, A0A8J3ETV6)

Pathway: proteasomal Pup-dependent pathway (protein degradation) in Egicoccus halophilus.
